Organism: Suricata suricatta. Proteins placed by automatic annotation (unreviewed entries).

Sub-pathway: (S)-3-hydroxy-3-methylglutaryl-CoA from 3-isovaleryl-CoA
Step 1 of 3: isovaleryl-CoA dehydrogenase (EC 1.3.8.4); short-chain acyl-CoA dehydrogenase (EC 1.3.8.1). Genes: IVD (A0A673TRP2)
  3-methylbutanoyl-CoA + oxidized [electron-transfer flavoprotein] + H(+) = 3-methylbut-2-enoyl-CoA + reduced [electron-transfer flavoprotein] [RHEA:12276]
  butanoyl-CoA + oxidized [electron-transfer flavoprotein] + H(+) = (2E)-butenoyl-CoA + reduced [electron-transfer flavoprotein] [RHEA:24004]
  hexanoyl-CoA + oxidized [electron-transfer flavoprotein] + H(+) = (2E)-hexenoyl-CoA + reduced [electron-transfer flavoprotein] [RHEA:43464]
  pentanoyl-CoA + oxidized [electron-transfer flavoprotein] + H(+) = (2E)-pentenoyl-CoA + reduced [electron-transfer flavoprotein] [RHEA:43456]
Step 1 of 3: isovaleryl-CoA dehydrogenase (EC 1.3.8.4); short-chain acyl-CoA dehydrogenase (EC 1.3.8.1). Genes: IVD (A0A673TE06)
  3-methylbutanoyl-CoA + oxidized [electron-transfer flavoprotein] + H(+) = 3-methylbut-2-enoyl-CoA + reduced [electron-transfer flavoprotein] [RHEA:12276]
  pentanoyl-CoA + oxidized [electron-transfer flavoprotein] + H(+) = (2E)-pentenoyl-CoA + reduced [electron-transfer flavoprotein] [RHEA:43456]
  butanoyl-CoA + oxidized [electron-transfer flavoprotein] + H(+) = (2E)-butenoyl-CoA + reduced [electron-transfer flavoprotein] [RHEA:24004]
  hexanoyl-CoA + oxidized [electron-transfer flavoprotein] + H(+) = (2E)-hexenoyl-CoA + reduced [electron-transfer flavoprotein] [RHEA:43464]
Step 1 of 3: isovaleryl-CoA dehydrogenase (EC 1.3.8.4); short-chain acyl-CoA dehydrogenase (EC 1.3.8.1). Genes: IVD (A0A673TRC7)
  3-methylbutanoyl-CoA + oxidized [electron-transfer flavoprotein] + H(+) = 3-methylbut-2-enoyl-CoA + reduced [electron-transfer flavoprotein] [RHEA:12276]
  hexanoyl-CoA + oxidized [electron-transfer flavoprotein] + H(+) = (2E)-hexenoyl-CoA + reduced [electron-transfer flavoprotein] [RHEA:43464]
  butanoyl-CoA + oxidized [electron-transfer flavoprotein] + H(+) = (2E)-butenoyl-CoA + reduced [electron-transfer flavoprotein] [RHEA:24004]
  pentanoyl-CoA + oxidized [electron-transfer flavoprotein] + H(+) = (2E)-pentenoyl-CoA + reduced [electron-transfer flavoprotein] [RHEA:43456]
Step 1 of 3: isovaleryl-CoA dehydrogenase (EC 1.3.8.4); short-chain acyl-CoA dehydrogenase (EC 1.3.8.1). Genes: IVD (A0A673TIK8)
  3-methylbutanoyl-CoA + oxidized [electron-transfer flavoprotein] + H(+) = 3-methylbut-2-enoyl-CoA + reduced [electron-transfer flavoprotein] [RHEA:12276]
  hexanoyl-CoA + oxidized [electron-transfer flavoprotein] + H(+) = (2E)-hexenoyl-CoA + reduced [electron-transfer flavoprotein] [RHEA:43464]
  pentanoyl-CoA + oxidized [electron-transfer flavoprotein] + H(+) = (2E)-pentenoyl-CoA + reduced [electron-transfer flavoprotein] [RHEA:43456]
  butanoyl-CoA + oxidized [electron-transfer flavoprotein] + H(+) = (2E)-butenoyl-CoA + reduced [electron-transfer flavoprotein] [RHEA:24004]
Step 2 of 3: methylcrotonoyl-CoA carboxylase (EC 6.4.1.4). Genes: MCCC2 (A0A673V9K4)
  3-methylbut-2-enoyl-CoA + hydrogencarbonate + ATP = 3-methyl-(2E)-glutaconyl-CoA + ADP + phosphate + H(+) [RHEA:13589]

Pathway: L-leucine degradation (amino-acid degradation) in Suricata suricatta.
